# Two-component system - Streptomyces marincola
KEGG pathway smao02020
Organism: Streptomyces marincola (Prokaryotes > Bacteria > Actinomycetota > Streptomyces)
The steps and any description are KEGG's general ones. This genome's genes are matched to them by orthology.
Class: Environmental Information Processing > Signal transduction

Two-component signal transduction systems enable bacteria to sense, respond, and adapt to changes in their environment or in their intracellular state. Each two-component system consists of a sensor protein-histidine kinase (HK) and a response regulator (RR). In the prototypical two-component pathway, the sensor HK phosphorylates its own conserved His residue in response to a signal(s) in the environment. Subsequently, the phosphoryl group of HK is transferred onto a specific Asp residue on the RR. The activated RR can then effect changes in cellular physiology, often by regulating gene expression. Two-component pathways thus often enable cells to sense and respond to stimuli by inducing changes in transcription.

Interactions and regulation (reference wiring, genes placed by orthology):
* Key: -> activation, -| inhibition, => induced expression, =| repressed expression, --- binding, -+- dissociation, ..> indirect effect, -/- lost interaction, ... state change.
* Orthophosphate is linked to CAG99_15390 [senX3] (relation type not given)
* CAG99_15390 [senX3] -> CAG99_15395 [regX3] (phosphorylation)
* CAG99_15395 [regX3] => CAG99_11110 [pstS] group (CAG99_11110 [pstS], CAG99_15735 [pstS], CAG99_15755 [pstS], CAG99_18135 [pstS]); CAG99_15390 [senX3]
* Potassium cation -> CAG99_03870 [kdpD]
* CAG99_03870 [kdpD] -> CAG99_03865 [kdpE] (phosphorylation)
* CAG99_03865 [kdpE] => CAG99_03890 [kdpA]; CAG99_03885 [kdpB]; CAG99_03880 [kdpC]
* CAG99_12085 [desK]/CAG99_12460 [desK] -> CAG99_12090 [desR]/CAG99_12465 [desR] (phosphorylation)
* CO is linked to CAG99_00465 [devS]/CAG99_13295 [devS] (relation type not given)
* CAG99_00465 [devS]/CAG99_13295 [devS] -> CAG99_00470 [devR]/CAG99_14040 [devR] (phosphorylation)
* Nitric oxide is linked to CAG99_00465 [devS]/CAG99_13295 [devS] (relation type not given)
* CAG99_08695 [mtrB]/CAG99_17485 [mtrB] -> CAG99_17480 [mtrA] (phosphorylation)
* CAG99_17480 [mtrA] => dnaA
* CAG99_04805 [glnD] -> CAG99_04810 [glnB]

Genes:
* CAG99_03070: alkaline phosphatase [K01113; EC 3.1.3.1]
* CAG99_08490: alkaline phosphatase [K01113; EC 3.1.3.1]
* CAG99_16385: alkaline phosphatase [K01113; EC 3.1.3.1]
* CAG99_15390: two-component sensor histidine kinase [K07768; EC 2.7.13.3]
* CAG99_15395: DNA-binding response regulator [K07776]
* CAG99_11110: phosphate ABC transporter substrate-binding protein PstS [K02040]
* CAG99_15735: phosphate ABC transporter substrate-binding protein PstS [K02040]
* CAG99_15755: phosphate ABC transporter substrate-binding protein PstS [K02040]
* CAG99_18135: phosphate ABC transporter substrate-binding protein [K02040]
* CAG99_04725: RNA polymerase sigma factor WhiG [K02405]
* CAG99_03870: histidine kinase [K07646; EC 2.7.13.3]
* CAG99_03865: DNA-binding response regulator [K07667]
* CAG99_03890: potassium-transporting ATPase subunit KdpA [K01546]
* CAG99_03885: potassium-transporting ATPase subunit B [K01547; EC 7.2.2.6]
* CAG99_03880: potassium-transporting ATPase subunit C [K01548]
* CAG99_23320: cytochrome B [K02259; EC 1.17.99.9]
* CAG99_07670: serine protease [K08372; EC 3.4.21.-]
* CAG99_13075: protease [K08372; EC 3.4.21.-]
* CAG99_08695: two-component sensor histidine kinase [K07654; EC 2.7.13.3]
* CAG99_17485: two-component sensor histidine kinase [K07654; EC 2.7.13.3]
* CAG99_17480: DNA-binding response regulator [K07670]
* dnaA (CAG99_13560): chromosomal replication initiation protein DnaA [K02313]
* CAG99_22015: hypothetical protein [K18353]
* CAG99_14140: hypothetical protein [K20483; EC 3.13.2.4]
* CAG99_18990: lanthionine biosynthesis protein [K20483; EC 3.13.2.4]
* CAG99_14135: hypothetical protein [K20484; EC 3.13.2.4]
* CAG99_18985: lantibiotic modifying enzyme [K20484; EC 3.13.2.4]
* CAG99_02735: CoA ester lyase [K01644; EC 4.1.3.34]
* CAG99_20700: CoA ester lyase [K01644; EC 4.1.3.34]
* CAG99_06750: NAD-dependent malic enzyme [K00027; EC 1.1.1.38]
* CAG99_17670: NAD-dependent malic enzyme [K00027; EC 1.1.1.38]
* CAG99_12085: hypothetical protein [K07778; EC 2.7.13.3]
* CAG99_12460: hypothetical protein [K07778; EC 2.7.13.3]
* CAG99_12090: DNA-binding response regulator [K07693]
* CAG99_12465: DNA-binding response regulator [K07693]
* CAG99_00465: histidine kinase [K07682; EC 2.7.13.3]
* CAG99_13295: hypothetical protein [K07682; EC 2.7.13.3]
* CAG99_00470: DNA-binding response regulator [K07695]
* CAG99_14040: DNA-binding response regulator [K07695]
* CAG99_08325: Flp pilus assembly protein CpaB [K02279]
* CAG99_08320: septum formation initiator [K02282]
* CAG99_08305: secretion protein [K02283; EC 7.4.2.8]
* CAG99_14775: pilus assembly protein CpaF [K02283; EC 7.4.2.8]
* CAG99_08300: hypothetical protein [K12510]
* CAG99_14780: hypothetical protein [K12510]
* CAG99_08295: hypothetical protein [K12511]
* CAG99_04805: [protein-PII] uridylyltransferase [K00990; EC 2.7.7.59]
* CAG99_04810: transcriptional regulator [K04751]
* CAG99_11015: glutamine synthetase [K01915; EC 6.3.1.2]
* CAG99_22045: type I glutamate--ammonia ligase [K01915; EC 6.3.1.2]
* CAG99_22175: glutamine synthetase [K01915; EC 6.3.1.2]
* CAG99_22225: type I glutamate--ammonia ligase [K01915; EC 6.3.1.2]
* CAG99_01660: acetyl-CoA acetyltransferase [K00626; EC 2.3.1.9]
* CAG99_02475: acetyl-CoA acetyltransferase [K00626; EC 2.3.1.9]
* CAG99_05675: acetyl-CoA acetyltransferase [K00626; EC 2.3.1.9]
* CAG99_17075: acetyl-CoA acetyltransferase [K00626; EC 2.3.1.9]
* CAG99_14705: Crp/Fnr family transcriptional regulator [K10914]
* CAG99_14990: transcriptional regulator [K10914]
* CAG99_13280: cytochrome ubiquinol oxidase subunit I [K00425; EC 7.1.1.7]
* CAG99_13285: cytochrome d ubiquinol oxidase subunit II [K00426; EC 7.1.1.7]
* CAG99_05855: protein-tyrosine-phosphatase [K25307; EC 3.1.3.48]
* CAG99_13760: hypothetical protein [K25307; EC 3.1.3.48]
* CAG99_05115: endoglucanase 1 [K01179; EC 3.2.1.4]
* CAG99_05630: endoglucanase [K01179; EC 3.2.1.4]
* CAG99_09000: glycosyl hydrolase family 5 [K01179; EC 3.2.1.4]
* CAG99_24650: cellulase [K01179; EC 3.2.1.4]
* CAG99_03365: hypothetical protein [K19668; EC 3.2.1.91]
* CAG99_06935: glycosyl hydrolase family 6 [K19668; EC 3.2.1.91]
* CAG99_06960: cellobiohydrolase [K19668; EC 3.2.1.91]
